MapMan bin: Protein homeostasis > ubiquitin-proteasome system > ubiquitin-fold protein deconjugation > RUB deconjugation > COP9 signalosome complex > component CSN1
Species: Spirodela polyrhiza
Database: MapMan bin assignment (PLAZA 5.0)
Identifier: 19.2.3.3.1.1
Parent bin: Protein homeostasis > ubiquitin-proteasome system > ubiquitin-fold protein deconjugation > RUB deconjugation > COP9 signalosome complex

Genes assigned to this bin (1):
- Spipo0G0147100
